MapMan bin: Lipid metabolism > fatty acid biosynthesis > mitochondrial fatty acid synthase (mtFAS) system > enoyl-ACP reductase (mtER)
Species: Davidia involucrata
Database: MapMan bin assignment (PLAZA 5.0)
Identifier: 5.1.5.7
Parent bin: Lipid metabolism > fatty acid biosynthesis > mitochondrial fatty acid synthase (mtFAS) system

Genes assigned to this bin (1):
- Dinv06348
